Galactose metabolism - Methylomonas sp. LW13
KEGG pathway metl00052
Organism: Methylomonas sp. LW13 (Prokaryotes > Bacteria > other Gammaproteobacteria > Methylomonas)
Derived from the reference map by orthology, which does not show that the pathway is active here.
Class: Metabolism > Carbohydrate metabolism

Reactions:
UDP-alpha-D-galactose <=> UDP-glucose. UDP-glucose <=> UDP-alpha-D-galactose (R00291, EC 5.1.3.2). Catalysed by UDP-glucose 4-epimerase: U737_04485, galE (U737_10565).
alpha-D-Glucose <=> alpha-D-Glucose 6-phosphate. ATP + alpha-D-Glucose <=> ADP + alpha-D-Glucose 6-phosphate (R01786, EC 2.7.1.2). Catalysed by glucokinase: glk (U737_02660).
D-Glucose 1-phosphate <=> alpha-D-Glucose 6-phosphate (R00959, EC 5.4.2.2). Catalysed by phosphoglucomutase: U737_01165; phosphomannomutase / phosphoglucomutase: U737_20670.
